Organism: Spartinivicinus marinus. Proteins placed by automatic annotation (unreviewed entries).

Sub-pathway: menaquinol from 1,4-dihydroxy-2-naphthoate
Step 2 of 2: demethylmenaquinone methyltransferase (EC 2.1.1.163); 2-methoxy-6-polyprenyl-1,4-benzoquinol methylase (EC 2.1.1.201). Genes: ubiE (H0A36_12650, A0A853I0B1)
  a 2-demethylmenaquinol + S-adenosyl-L-methionine = a menaquinol + S-adenosyl-L-homocysteine + H(+) [RHEA:42640]
  a 2-methoxy-6-(all-trans-polyprenyl)benzene-1,4-diol + S-adenosyl-L-methionine = a 5-methoxy-2-methyl-3-(all-trans-polyprenyl)benzene-1,4-diol + S-adenosyl-L-homocysteine + H(+) [RHEA:28286]

Pathway: menaquinone biosynthesis (quinol/quinone metabolism) in Spartinivicinus marinus.
